Organism: Homo sapiens
Evidence: text mining, prediction, high-throughput screens or automatic expansion of pathway diagrams; not curated as such by hand

Text-mined or predicted regulation:
1. Transcription factors without a cited paper, each regulates transcription of [this gene product]: CTCF, ETS1, FOS, TFAP2C [PAZAR, DoRothEA confidence D]; IRF3 [ReMap, DoRothEA confidence D]; PBX3 [ENCODE-proximal]

Target: SCAND2P
Identifier: Q9GZW5
Protein name: Putative SCAN domain-containing protein SCAND2P